# RNA processing > organelle machinery > RNA modification > C-to-U RNA editing > PPR-type RNA editing factor activities

Organism: Physcomitrium patens
Source: MapMan bin assignment (PLAZA 5.0)

RNA processing > organelle machinery > RNA modification > C-to-U RNA editing > PPR-type RNA editing factor activities > RNA editing factor (MEF14) (1):
LOC112274270

RNA processing > organelle machinery > RNA modification > C-to-U RNA editing > PPR-type RNA editing factor activities > RNA editing factor (POCO) (2):
LOC112274257, LOC112295090

RNA processing > organelle machinery > RNA modification > C-to-U RNA editing > PPR-type RNA editing factor activities > RNA editing factor (PDM2) (1):
- LOC112277049 (uncharacterized LOC112277049)

Identifier: 16.11.3.3.4
Parent bin: RNA processing > organelle machinery > RNA modification > C-to-U RNA editing
Child terms with annotated genes: RNA processing > organelle machinery > RNA modification > C-to-U RNA editing > PPR-type RNA editing factor activities > RNA editing factor (MEF14) (1); RNA processing > organelle machinery > RNA modification > C-to-U RNA editing > PPR-type RNA editing factor activities > RNA editing factor (POCO) (2); RNA processing > organelle machinery > RNA modification > C-to-U RNA editing > PPR-type RNA editing factor activities > RNA editing factor (PDM2) (1)
